Cell wall organisation > pectin > rhamnogalacturonan I > biosynthesis > 1,5-alpha-arabinosyltransferase
Triticum turgidum, MapMan bin assignment (PLAZA 5.0)

Identifier: 21.3.2.1.2
Parent bin: Cell wall organisation > pectin > rhamnogalacturonan I > biosynthesis

Genes assigned to this bin (2):
- TRITD2Bv1G082720
- TRITD2Av1G073230
